Organism: Ruegeria conchae. Proteins placed by automatic annotation (unreviewed entries).

Sub-pathway: GMP from guanine
Step 1 of 1: hypoxanthine phosphoribosyltransferase (EC 2.4.2.8); xanthine phosphoribosyltransferase (EC 2.4.2.22). Genes: gpt (CLV75_0693, A0A497ZSG1)
  GMP + diphosphate = guanine + 5-phospho-alpha-D-ribose 1-diphosphate [RHEA:25424]
  IMP + diphosphate = hypoxanthine + 5-phospho-alpha-D-ribose 1-diphosphate [RHEA:17973]
  XMP + diphosphate = xanthine + 5-phospho-alpha-D-ribose 1-diphosphate [RHEA:10800]

Pathway: GMP biosynthesis via salvage pathway (purine metabolism) in Ruegeria conchae.
